Organism: Theobroma cacao
Source: PlantRegMap
Method: promoter scan with the factor's binding motif, no further support

Genes with the motif in their promoter (362):
Thecc1EG000299, Thecc1EG000398, Thecc1EG000415, Thecc1EG000491, Thecc1EG000590, Thecc1EG000814, Thecc1EG000916, Thecc1EG001056, Thecc1EG001134, Thecc1EG001217, Thecc1EG001268, Thecc1EG001269, Thecc1EG001270, Thecc1EG001351, Thecc1EG001352, Thecc1EG001481, Thecc1EG001504, Thecc1EG001505, Thecc1EG001744, Thecc1EG001757, Thecc1EG001785, Thecc1EG001972, Thecc1EG002007, Thecc1EG002357, Thecc1EG002457,
Thecc1EG002723, Thecc1EG004047, Thecc1EG004095, Thecc1EG004222, Thecc1EG004295, Thecc1EG004463, Thecc1EG004734, Thecc1EG004746, Thecc1EG004774, Thecc1EG004851, Thecc1EG004901, Thecc1EG005018, Thecc1EG005062, Thecc1EG005402, Thecc1EG005408, Thecc1EG005409, Thecc1EG005519, Thecc1EG005621, Thecc1EG005718, Thecc1EG006156, Thecc1EG006238, Thecc1EG006362, Thecc1EG006403, Thecc1EG006537, Thecc1EG006602,
Thecc1EG006774, Thecc1EG006775, Thecc1EG006841, Thecc1EG006869, Thecc1EG007033, Thecc1EG007056, Thecc1EG007290, Thecc1EG007291, Thecc1EG007543, Thecc1EG007630, Thecc1EG007636, Thecc1EG007827, Thecc1EG008212, Thecc1EG008343, Thecc1EG008388, Thecc1EG008688, Thecc1EG008767, Thecc1EG008818, Thecc1EG009133, Thecc1EG009328, Thecc1EG009498, Thecc1EG009524, Thecc1EG009592, Thecc1EG009683, Thecc1EG010006,
Thecc1EG010056, Thecc1EG010242, Thecc1EG010657, Thecc1EG010675, Thecc1EG010819, Thecc1EG010822, Thecc1EG010981, Thecc1EG011084, Thecc1EG011120, Thecc1EG011171, Thecc1EG011174, Thecc1EG011192, Thecc1EG011221, Thecc1EG011389, Thecc1EG011431, Thecc1EG011434, Thecc1EG011446, Thecc1EG011701, Thecc1EG011702, Thecc1EG011803, Thecc1EG011910, Thecc1EG011965, Thecc1EG012213, Thecc1EG012338, Thecc1EG012391,
Thecc1EG012400, Thecc1EG012687, Thecc1EG012746, Thecc1EG013885, Thecc1EG013886, Thecc1EG013887, Thecc1EG013934, Thecc1EG014094, Thecc1EG014403, Thecc1EG014698, Thecc1EG014778, Thecc1EG014822, Thecc1EG015298, Thecc1EG015336, Thecc1EG015385, Thecc1EG015423, Thecc1EG015427, Thecc1EG015487, Thecc1EG015498, Thecc1EG015571, Thecc1EG015718, Thecc1EG015810, Thecc1EG015909, Thecc1EG015956, Thecc1EG015997,
Thecc1EG016078, Thecc1EG016147, Thecc1EG016193, Thecc1EG016246, Thecc1EG016347, Thecc1EG016490, Thecc1EG016500, Thecc1EG016716, Thecc1EG016816, Thecc1EG016830, Thecc1EG016891, Thecc1EG017149, Thecc1EG017191, Thecc1EG017252, Thecc1EG017280, Thecc1EG017472, Thecc1EG017488, Thecc1EG017828, Thecc1EG017953, Thecc1EG018361, Thecc1EG018798, Thecc1EG018959, Thecc1EG019318, Thecc1EG019429, Thecc1EG019580,
Thecc1EG019668, Thecc1EG019686, Thecc1EG019703, Thecc1EG019841, Thecc1EG020308, Thecc1EG020417, Thecc1EG020488, Thecc1EG020580, Thecc1EG020634, Thecc1EG020697, Thecc1EG020804, Thecc1EG020840, Thecc1EG020864, Thecc1EG020937, Thecc1EG021016, Thecc1EG021030, Thecc1EG021065, Thecc1EG021066, Thecc1EG021208, Thecc1EG021301, Thecc1EG021302, Thecc1EG021304, Thecc1EG021442, Thecc1EG021485, Thecc1EG021486,
Thecc1EG021731, Thecc1EG021870, Thecc1EG021903, Thecc1EG022198, Thecc1EG022238, Thecc1EG022403, Thecc1EG022976, Thecc1EG022984, Thecc1EG023050, Thecc1EG023487, Thecc1EG023991, Thecc1EG024180, Thecc1EG024328, Thecc1EG024415, Thecc1EG024514, Thecc1EG024705, Thecc1EG024861, Thecc1EG024982, Thecc1EG025219, Thecc1EG025223, Thecc1EG025492, Thecc1EG025493, Thecc1EG025560, Thecc1EG025701, Thecc1EG025705,
Thecc1EG025731, Thecc1EG025810, Thecc1EG025849, Thecc1EG025933, Thecc1EG026618, Thecc1EG026636, Thecc1EG026724, Thecc1EG026854, Thecc1EG027049, Thecc1EG027063, Thecc1EG027423, Thecc1EG027478, Thecc1EG027875, Thecc1EG028773, Thecc1EG028807, Thecc1EG028832, Thecc1EG028919, Thecc1EG029094, Thecc1EG029557, Thecc1EG029564, Thecc1EG029699, Thecc1EG029823, Thecc1EG029874, Thecc1EG029885, Thecc1EG029916,
Thecc1EG030195, Thecc1EG030413, Thecc1EG030744, Thecc1EG030977, Thecc1EG030981, Thecc1EG030982, Thecc1EG031307, Thecc1EG031308, Thecc1EG031382, Thecc1EG031384, Thecc1EG031619, Thecc1EG031655, Thecc1EG031682, Thecc1EG031685, Thecc1EG031860, Thecc1EG032260, Thecc1EG032261, Thecc1EG033043, Thecc1EG033433, Thecc1EG033434, Thecc1EG033706, Thecc1EG033707, Thecc1EG033771, Thecc1EG033832, Thecc1EG033836,
Thecc1EG033894, Thecc1EG034045, Thecc1EG034159, Thecc1EG034160, Thecc1EG034167, Thecc1EG034261, Thecc1EG034272, Thecc1EG034486, Thecc1EG034578, Thecc1EG034579, Thecc1EG034580, Thecc1EG034628, Thecc1EG034665, Thecc1EG034707, Thecc1EG034727, Thecc1EG034995, Thecc1EG035064, Thecc1EG035190, Thecc1EG035500, Thecc1EG035621, Thecc1EG035658, Thecc1EG035660, Thecc1EG035670, Thecc1EG035678, Thecc1EG035887,
Thecc1EG036366, Thecc1EG036490, Thecc1EG036493, Thecc1EG036592, Thecc1EG036673, Thecc1EG036845, Thecc1EG036904, Thecc1EG036983, Thecc1EG037020, Thecc1EG037120, Thecc1EG037147, Thecc1EG037152, Thecc1EG037166, Thecc1EG037369, Thecc1EG037396, Thecc1EG037408, Thecc1EG037427, Thecc1EG037496, Thecc1EG037497, Thecc1EG037548, Thecc1EG037599, Thecc1EG037612, Thecc1EG037615, Thecc1EG037725, Thecc1EG037744,
Thecc1EG037778, Thecc1EG037799, Thecc1EG037870, Thecc1EG037871, Thecc1EG037929, Thecc1EG038168, Thecc1EG038296, Thecc1EG038324, Thecc1EG038333, Thecc1EG038909, Thecc1EG039403, Thecc1EG040048, Thecc1EG040493, Thecc1EG040725, Thecc1EG040962, Thecc1EG040993, Thecc1EG041076, Thecc1EG041501, Thecc1EG041606, Thecc1EG041714, Thecc1EG041715, Thecc1EG041879, Thecc1EG041887, Thecc1EG042170, Thecc1EG042189,
Thecc1EG042190, Thecc1EG042244, Thecc1EG042255, Thecc1EG042459, Thecc1EG042570, Thecc1EG042664, Thecc1EG042741, Thecc1EG042964, Thecc1EG043109, Thecc1EG043180, Thecc1EG043418, Thecc1EG043465, Thecc1EG043509, Thecc1EG043510, Thecc1EG043656, Thecc1EG043661, Thecc1EG044269, Thecc1EG044352, Thecc1EG044428, Thecc1EG044746, Thecc1EG044761, Thecc1EG044831, Thecc1EG045189, Thecc1EG045396, Thecc1EG045517,
Thecc1EG045925, Thecc1EG045936, Thecc1EG045937, Thecc1EG045949, Thecc1EG046232, Thecc1EG046279, Thecc1EG046429, Thecc1EG046684, Thecc1EG046716, Thecc1EG046739, Thecc1EG046753, Thecc1EG047090

Regulon: Thecc1EG026030 targets
